Inorganic Ion Transport and Metabolism in Anaeromyxobacter sp. Fw109-5
Subsystem of KBase model GCF_000017505.1, a genome-scale metabolic model of Anaeromyxobacter sp. Fw109-5. It holds 9 reactions and 18 genes.
The model file names no subsystems; reactions are grouped by the subsystem or pathway that their identifiers have in BiGG, VMH, KEGG or MetaCyc, so a group may be only a fragment of its pathway.

1. nitrite transport in via proton symport, reversible (rxn05625_c0)
   H+ [extracellular space] + Nitrite [extracellular space] <=> H+ [cytosol] + Nitrite [cytosol]
   Genes: ANAE109_RS18475

2. Cadmium-translocating P-type ATPase (rxn05516_c0), EC 3.6.3.3, 3.6.3.46, 3.A.3.-.-
   H2O [cytosol] + ATP [cytosol] + Cd2+ [cytosol] => ADP [cytosol] + Phosphate [cytosol] + H+ [cytosol] + Cd2+ [extracellular space]
   Genes: ANAE109_RS21045 and ANAE109_RS13315 and ANAE109_RS05185

3. iron (II) transport via ABC system (rxn05555_c0)
   H2O [cytosol] + ATP [cytosol] + Fe2+ [extracellular space] => ADP [cytosol] + Phosphate [cytosol] + H+ [cytosol] + Fe2+ [cytosol]
   Genes: ANAE109_RS11495 and ANAE109_RS21070

4. phosphate-transporting ATPase (rxn05145_c0), EC 3.6.3.27, 3.A.1.7.-, 7.3.2.1
   H2O [cytosol] + ATP [cytosol] + Phosphate [extracellular space] <=> ADP [cytosol] + 2 Phosphate [cytosol] + H+ [cytosol]
   Genes: ANAE109_RS02135 and ANAE109_RS02130 and ANAE109_RS02125 and ANAE109_RS02140

5. zinc transport via ABC system (rxn05150_c0), EC 3.A.1.15.-, 7.2.2.s
   H2O [cytosol] + ATP [cytosol] + Zn2+ [extracellular space] => ADP [cytosol] + Phosphate [cytosol] + Zn2+ [cytosol] + H+ [cytosol]
   Genes: ANAE109_RS07815 and ANAE109_RS07820 and ANAE109_RS07810

6. sulfate-transporting ATPase (rxn05153_c0), EC 3.6.3.25
   H2O [cytosol] + ATP [cytosol] + Sulfate [extracellular space] => ADP [cytosol] + Phosphate [cytosol] + Sulfate [cytosol] + H+ [cytosol]
   Genes: ANAE109_RS22635 and ANAE109_RS08345 and ANAE109_RS08335 and ANAE109_RS08350 and ANAE109_RS08340

7. ATP phosphohydrolase (ferric-ion-transporting) (rxn05195_c0), EC 3.6.3.30, 7.2.2.e
   H2O [cytosol] + ATP [cytosol] + fe3 [extracellular space] => ADP [cytosol] + Phosphate [cytosol] + H+ [cytosol] + fe3 [cytosol]

8. Mercury (Hg+2) ABC transporter (rxn10343_c0)
   H2O [cytosol] + ATP [cytosol] + Hg2+ [cytosol] => ADP [cytosol] + Phosphate [cytosol] + H+ [cytosol] + Hg2+ [extracellular space]
   Genes: ANAE109_RS21045 and ANAE109_RS13315 and ANAE109_RS05185

9. thiosulfate transport via ABC system (rxn05176_c0), EC 3.6.3.25, 7.3.2.d
   H2O [cytosol] + ATP [cytosol] + H2S2O3 [extracellular space] => ADP [cytosol] + Phosphate [cytosol] + H+ [cytosol] + H2S2O3 [cytosol]
   Genes: (ANAE109_RS22635 and ANAE109_RS08335) or ANAE109_RS08340